Steroid hormone biosynthesis - Poeciliopsis prolifica (blackstripe livebearer)
KEGG pathway pprl00140
Organism: Poeciliopsis prolifica (blackstripe livebearer) (Eukaryotes > Animals > Fishes > other Teleostei)
The steps and any description are KEGG's general ones. This genome's genes are matched to them by orthology.
Class: Metabolism > Lipid metabolism

Steroid hormones derived from cholesterol are a class of biologically active compounds in vertebrates. The cholesterol side-chain cleavage enzyme CYP11A1 catalyzes conversion of cholesterol, a C27 compound, to the first C21 steroid, pregnenolone, which is converted by a bifunctional enzyme complex to the gestagen hormone, progesterone. Pregnenolone and progesterone are the starting materials for the three groups of steroids: C21 steroids of glucocorticoids and mineralocorticoids, C19 steroids of androgens, and C18 steroids of estrogens. (i) Progesterone is converted by hydroxylations at carbons 21 and 11 to corticosterone, which is further modified by hydroxylation and oxydoreduction at carbon 18 to yield aldosterone, a mineralcorticoid. Cortisol, the main glucocorticoid, is formed from 17alpha-hydroxyprogesterone with 11-deoxycortisol as an intermediate. (ii) Male hormone testosterone is formed from pregnenolone by two pathways, delta5 pathway via dehydroepiandrosterone and delta4 pathway via androstenedione. The enzyme CYP17A1 is responsible for the 17,20 lyase and 17alpha-hydroxylase activities in respective pathways. (iii) Female hormones estrone and estradiol are formed from testosterone and 4-androstene-3,17-dione by oxidative removal of the C19 methyl group and subsequent aromatization of ring A. In addition to these three groups, recent studies show that there is another group, termed neurosteroids, synthesized in the brain rather than the peripheral endocrine gland.

## Steroid hormone biosynthesis, cholesterol => pregnenolone => progesterone (module M00107, complete in this genome)
(1) Cholesterol => 20alpha-Hydroxycholesterol. Cholesterol + Oxygen + 2 H+ + 2 Reduced adrenal ferredoxin <=> 20alpha-Hydroxycholesterol + H2O + 2 Oxidized adrenal ferredoxin (R01454, EC 1.14.15.6). Catalysed by cholesterol monooxygenase (side-chain-cleaving): 129366599.
(2) 20alpha-Hydroxycholesterol => 20alpha,22beta-Dihydroxycholesterol. 20alpha-Hydroxycholesterol + Oxygen + 2 Reduced adrenal ferredoxin + 2 H+ <=> 20alpha,22beta-Dihydroxycholesterol + H2O + 2 Oxidized adrenal ferredoxin (R04854, EC 1.14.15.6). Catalysed by cholesterol monooxygenase (side-chain-cleaving): 129366599.
(3) From the substrate of step 1: Cholesterol => 22(R)-Hydroxycholesterol. Cholesterol + Oxygen + 2 Reduced adrenal ferredoxin + 2 H+ <=> 22(R)-Hydroxycholesterol + H2O + 2 Oxidized adrenal ferredoxin (R02723, EC 1.14.15.6). Catalysed by cholesterol monooxygenase (side-chain-cleaving): 129366599.
(4) 22(R)-Hydroxycholesterol => 20alpha,22beta-Dihydroxycholesterol. 22(R)-Hydroxycholesterol + Oxygen + 2 Reduced adrenal ferredoxin + 2 H+ <=> 20alpha,22beta-Dihydroxycholesterol + H2O + 2 Oxidized adrenal ferredoxin (R04855, EC 1.14.15.6). Catalysed by cholesterol monooxygenase (side-chain-cleaving): 129366599.
(5) 20alpha,22beta-Dihydroxycholesterol => Pregnenolone. 20alpha,22beta-Dihydroxycholesterol + Oxygen + 2 Reduced adrenal ferredoxin + 2 H+ <=> 4-Methylpentanal + Pregnenolone + 2 H2O + 2 Oxidized adrenal ferredoxin (R03933, EC 1.14.15.6). Catalysed by cholesterol monooxygenase (side-chain-cleaving): 129366599.
(6) Pregnenolone <=> Progesterone. Pregnenolone + NAD+ <=> Progesterone + NADH + H+ (R02216, EC 1.1.1.145, 5.3.3.1). Catalysed by 3beta-hydroxy-Delta5-steroid dehydrogenase / steroid Delta-isomerase: hsd3b1 (129360909).

## C19/C18-Steroid hormone biosynthesis, pregnenolone => androstenedione => estrone (module M00110, complete in this genome)
(1) Pregnenolone => 17alpha-Hydroxypregnenolone. Pregnenolone + [Reduced NADPH---hemoprotein reductase] + Oxygen <=> 17alpha-Hydroxypregnenolone + [Oxidized NADPH---hemoprotein reductase] + H2O (R03783, EC 1.14.14.19). Catalysed by steroid 17alpha-monooxygenase / 17alpha-hydroxyprogesterone deacetylase: 129355868, 129376685, cyp17a1 (129360155).
(2) 17alpha-Hydroxypregnenolone => Dehydroepiandrosterone. 17alpha-Hydroxypregnenolone + [Reduced NADPH---hemoprotein reductase] + Oxygen <=> Dehydroepiandrosterone + Acetate + [Oxidized NADPH---hemoprotein reductase] + H2O (R08517, EC 1.14.14.32). Catalysed by steroid 17alpha-monooxygenase / 17alpha-hydroxyprogesterone deacetylase: 129355868, 129376685, cyp17a1.
(3) Dehydroepiandrosterone => Androstenedione. Dehydroepiandrosterone + NAD+ <=> Androstenedione + NADH + H+ (R01837, EC 1.1.1.145, 5.3.3.1). Catalysed by 3beta-hydroxy-Delta5-steroid dehydrogenase / steroid Delta-isomerase: hsd3b1.
(4) Androstenedione => 19-Hydroxyandrost-4-ene-3,17-dione. Androstenedione + [Reduced NADPH---hemoprotein reductase] + Oxygen <=> 19-Hydroxyandrost-4-ene-3,17-dione + [Oxidized NADPH---hemoprotein reductase] + H2O (R01840, EC 1.14.14.14). Catalysed by aromatase: cyp19a1a (129369686), cyp19a1b (129370875).
(5) 19-Hydroxyandrost-4-ene-3,17-dione => 19-Oxoandrost-4-ene-3,17-dione. 19-Hydroxyandrost-4-ene-3,17-dione + [Reduced NADPH---hemoprotein reductase] + Oxygen <=> 19-Oxoandrost-4-ene-3,17-dione + [Oxidized NADPH---hemoprotein reductase] + 2 H2O (R04759, EC 1.14.14.14). Catalysed by aromatase: cyp19a1a, cyp19a1b.
(6) 19-Oxoandrost-4-ene-3,17-dione => Estrone. 19-Oxoandrost-4-ene-3,17-dione + Oxygen + [Reduced NADPH---hemoprotein reductase] <=> Estrone + Formate + [Oxidized NADPH---hemoprotein reductase] + H2O (R02351, EC 1.14.14.14). Catalysed by aromatase: cyp19a1a, cyp19a1b.

## C19-Steroid hormone biosynthesis, pregnenolone => testosterone => dihydrotestosterone (module M00976, complete in this genome)
(1) Pregnenolone => 17alpha-Hydroxypregnenolone. Reaction R03783 (129355868, 129376685, cyp17a1), as in step 1 of module M00110.
(2) 17alpha-Hydroxypregnenolone => Dehydroepiandrosterone. Reaction R08517 (129355868, 129376685, cyp17a1), as in step 2 of module M00110.
(3) Dehydroepiandrosterone => Androstenedione. Reaction R01837 (hsd3b1), as in step 3 of module M00110.
(4) Androstenedione <=> Testosterone. Testosterone + NAD+ <=> Androstenedione + NADH + H+ (R01836, EC 1.1.1.239). Catalysed by 17beta-estradiol 17-dehydrogenase / 3alpha(17beta)-hydroxysteroid dehydrogenase (NAD+) / 3-oxoacyl-[acyl-carrier protein] reductase alpha subunit: hsd17b8 (129375883). Alternatively: Testosterone + NADP+ <=> Androstenedione + NADPH + H+ (R01838, EC 1.1.1.64). Catalysed by testosterone 17beta-dehydrogenase (NADP+): hsd17b3 (129366159).
(5) Testosterone => Dihydrotestosterone. Dihydrotestosterone + NADP+ <=> Testosterone + NADPH + H+ (R02497, EC 1.3.1.22). Catalysed by 3-oxo-5-alpha-steroid 4-dehydrogenase 1: srd5a1 (129376279); 3-oxo-5-alpha-steroid 4-dehydrogenase 2: 129356393, srd5a2b (129359823); 3-oxo-5-alpha-steroid 4-dehydrogenase 3 / polyprenol reductase: srd5a3 (129375515).

## C21-Steroid hormone biosynthesis, progesterone => cortisol/cortisone (module M00109, complete in this genome)
(1) Progesterone => 17alpha-Hydroxyprogesterone. Progesterone + [Reduced NADPH---hemoprotein reductase] + Oxygen <=> 17alpha-Hydroxyprogesterone + [Oxidized NADPH---hemoprotein reductase] + H2O (R02211, EC 1.14.14.19). Catalysed by steroid 17alpha-monooxygenase / 17alpha-hydroxyprogesterone deacetylase: 129355868, 129376685, cyp17a1.
(2) 17alpha-Hydroxyprogesterone => 11-Deoxycortisol. 17alpha-Hydroxyprogesterone + [Reduced NADPH---hemoprotein reductase] + Oxygen <=> 11-Deoxycortisol + [Oxidized NADPH---hemoprotein reductase] + H2O (R03326, EC 1.14.14.16). Catalysed by steroid 21-monooxygenase: cyp21a2 (129371298).
(3) 11-Deoxycortisol => Cortisol. 11-Deoxycortisol + 2 Reduced ferredoxin + Oxygen + 2 H+ <=> Cortisol + 2 Oxidized ferredoxin + H2O (R02843, EC 1.14.15.4). Catalysed by steroid 11beta-monooxygenase: 129371107.
(4) Cortisol => Cortisone. Cortisol + NAD+ <=> Cortisone + NADH + H+ (R02834, EC 1.1.1.-). Catalysed by corticosteroid 11-beta-dehydrogenase isozyme 2: 129352200. Alternatively: Cortisol + NADP+ <=> Cortisone + NADPH + H+ (R02836, EC 1.1.1.146). Catalysed by corticosteroid 11-beta-dehydrogenase isozyme 1: 129374733, 129374741.

## C19-Steroid hormone biosynthesis (androgen backdoor pathway), pregnenolone => androsterone => dihydrotestosterone (module M00977, partly present)
(1) Pregnenolone => 17alpha-Hydroxypregnenolone. Reaction R03783 (129355868, 129376685, cyp17a1), as in step 1 of module M00110.
(2) 17alpha-Hydroxypregnenolone <=> 17alpha-Hydroxyprogesterone. 17alpha-Hydroxypregnenolone + NAD+ <=> 17alpha-Hydroxyprogesterone + NADH + H+ (R03327, EC 1.1.1.145, 5.3.3.1). Catalysed by 3beta-hydroxy-Delta5-steroid dehydrogenase / steroid Delta-isomerase: hsd3b1.
(3) 17alpha-Hydroxyprogesterone => 5alpha-Pregnan-17alpha-ol-3,20-dione. 5alpha-Pregnan-17alpha-ol-3,20-dione + NADP+ <=> 17alpha-Hydroxyprogesterone + NADPH + H+ (R13215, EC 1.3.1.22). Catalysed by 3-oxo-5-alpha-steroid 4-dehydrogenase 1: srd5a1.
(4) 5alpha-Pregnan-17alpha-ol-3,20-dione => 5alpha-Pregnane-3alpha,17alpha-diol-20-one. Reaction R13216 or R13217. No gene is listed for this step.
(5) 5alpha-Pregnane-3alpha,17alpha-diol-20-one => Androsterone. 5alpha-Pregnane-3alpha,17alpha-diol-20-one + [Reduced NADPH---hemoprotein reductase] + Oxygen <=> Androsterone + Acetate + [Oxidized NADPH---hemoprotein reductase] + H2O (R13218, EC 1.14.14.32). Catalysed by steroid 17alpha-monooxygenase / 17alpha-hydroxyprogesterone deacetylase: 129355868, 129376685, cyp17a1.
(6) Androsterone => Androstan-3alpha,17beta-diol. Androsterone + NADPH + H+ <=> Androstan-3alpha,17beta-diol + NADP+ (R13219, EC 1.1.1.64). Catalysed by testosterone 17beta-dehydrogenase (NADP+): hsd17b3.
(7) Androstan-3alpha,17beta-diol => Dihydrotestosterone. Reaction R04330 or R08963. No gene is listed for this step.

## C21-Steroid hormone biosynthesis, progesterone => corticosterone/aldosterone (module M00108, partly present)
(1) Progesterone => 11-Deoxycorticosterone. Progesterone + [Reduced NADPH---hemoprotein reductase] + Oxygen <=> 11-Deoxycorticosterone + [Oxidized NADPH---hemoprotein reductase] + H2O (R02213, EC 1.14.14.16). Catalysed by steroid 21-monooxygenase: cyp21a2.
(2) 11-Deoxycorticosterone => Corticosterone. 11-Deoxycorticosterone + 2 Reduced ferredoxin + Oxygen + 2 H+ <=> Corticosterone + 2 Oxidized ferredoxin + H2O (R03851, EC 1.14.15.4). Catalysed by steroid 11beta-monooxygenase: 129371107.
(3) Corticosterone => 18-Hydroxycorticosterone. Reaction R03262. No gene is listed for this step.
(4) 18-Hydroxycorticosterone => Aldosterone. Reaction R03263. No gene is listed for this step.

## Further reactions
Pregnenolone => 21-Hydroxypregnenolone. Pregnenolone + [Reduced NADPH---hemoprotein reductase] + Oxygen <=> 21-Hydroxypregnenolone + [Oxidized NADPH---hemoprotein reductase] + H2O (R03784, EC 1.14.14.16). Catalysed by steroid 21-monooxygenase: cyp21a2.
21-Hydroxypregnenolone => 11-Deoxycorticosterone. 21-Hydroxypregnenolone + NAD+ <=> 11-Deoxycorticosterone + NADH + H+ (R04163, EC 1.1.1.145, 5.3.3.1). Catalysed by 3beta-hydroxy-Delta5-steroid dehydrogenase / steroid Delta-isomerase: hsd3b1.
11-Deoxycorticosterone => 5alpha-Dihydrodeoxycorticosterone. 11-Deoxycorticosterone + NADPH + H+ <=> 5alpha-Dihydrodeoxycorticosterone + NADP+ (R08954, EC 1.3.1.22). Catalysed by 3-oxo-5-alpha-steroid 4-dehydrogenase 1: srd5a1; 3-oxo-5-alpha-steroid 4-dehydrogenase 2: 129356393, srd5a2b; 3-oxo-5-alpha-steroid 4-dehydrogenase 3 / polyprenol reductase: srd5a3.
Pregnenolone => 7alpha-Hydroxypregnenolone. Pregnenolone + NADPH + H+ + Oxygen <=> 7alpha-Hydroxypregnenolone + NADP+ + H2O (R08943, EC 1.14.14.29). Catalysed by 25/26-hydroxycholesterol 7alpha-hydroxylase: 129356708, 129351715.
Pregnenolone => 3beta-Hydroxypregn-5-en-20-one sulfate. Pregnenolone + 3'-Phosphoadenylyl sulfate <=> 3beta-Hydroxypregn-5-en-20-one sulfate + Adenosine 3',5'-bisphosphate (R08978, EC 2.8.2.2). Catalysed by alcohol sulfotransferase: sult2st3 (129367615), 129377536.
17alpha-Hydroxypregnenolone => 17alpha,21-Dihydroxypregnenolone. 17alpha-Hydroxypregnenolone + [Reduced NADPH---hemoprotein reductase] + Oxygen <=> 17alpha,21-Dihydroxypregnenolone + [Oxidized NADPH---hemoprotein reductase] + H2O (R04675, EC 1.14.14.16). Catalysed by steroid 21-monooxygenase: cyp21a2.
17alpha,21-Dihydroxypregnenolone => 11-Deoxycortisol. 11-Deoxycortisol + H+ + NADH <=> 17alpha,21-Dihydroxypregnenolone + NAD+ (R04849, EC 1.1.1.145, 5.3.3.1). Catalysed by 3beta-hydroxy-Delta5-steroid dehydrogenase / steroid Delta-isomerase: hsd3b1.
17alpha,21-Dihydroxypregnenolone => 11beta,17alpha,21-Trihydroxypregnenolone. 17alpha,21-Dihydroxypregnenolone + 2 Reduced ferredoxin + Oxygen + 2 H+ <=> 11beta,17alpha,21-Trihydroxypregnenolone + 2 Oxidized ferredoxin + H2O (R04850, EC 1.14.15.4). Catalysed by steroid 11beta-monooxygenase: 129371107.
11beta,17alpha,21-Trihydroxypregnenolone => Cortisol. Cortisol + H+ + NADH <=> 11beta,17alpha,21-Trihydroxypregnenolone + NAD+ (R02840, EC 1.1.1.145, 5.3.3.1). Catalysed by 3beta-hydroxy-Delta5-steroid dehydrogenase / steroid Delta-isomerase: hsd3b1.
Cortisol => Dihydrocortisol. Dihydrocortisol + NADP+ <=> Cortisol + NADPH + H+ (R02841, EC 1.3.1.3). Catalysed by 3-oxo-5-beta-steroid 4-dehydrogenase: 129367239, 129376220.
11beta-Hydroxyandrost-4-ene-3,17-dione => Adrenosterone. 11beta-Hydroxyandrost-4-ene-3,17-dione + NADP+ <=> Adrenosterone + NADPH + H+ (R04758, EC 1.1.1.146). Catalysed by corticosteroid 11-beta-dehydrogenase isozyme 1: 129374733, 129374741.
11beta-Hydroxyandrost-4-ene-3,17-dione => 11beta,17beta-Dihydroxy-4-androsten-3-one. 11beta,17beta-Dihydroxy-4-androsten-3-one + NAD+ <=> 11beta-Hydroxyandrost-4-ene-3,17-dione + NADH + H+ (R08945, EC 1.1.1.62). Catalysed by 17beta-estradiol 17-dehydrogenase: hsd17b1 (129374012); 17beta-estradiol 17-dehydrogenase / very-long-chain 3-oxoacyl-CoA reductase: 129368667, hsd20b2 (129368680), hsd17b12a (129358934), hsd17b12b (129364303); 17beta-estradiol 17-dehydrogenase / 3alpha(17beta)-hydroxysteroid dehydrogenase (NAD+) / 3-oxoacyl-[acyl-carrier protein] reductase alpha subunit: hsd17b8; 17beta-estradiol 17-dehydrogenase / 3beta-hydroxysteroid 3-dehydrogenase: 129361993, hsd17b7 (129368968).
11beta-Hydroxyandrost-4-ene-3,17-dione => 11beta,17beta-Dihydroxy-4-androsten-3-one. 11beta,17beta-Dihydroxy-4-androsten-3-one + NADP+ <=> 11beta-Hydroxyandrost-4-ene-3,17-dione + NADPH + H+ (R08980, EC 1.1.1.62). Catalysed by 17beta-estradiol 17-dehydrogenase: hsd17b1; 17beta-estradiol 17-dehydrogenase / very-long-chain 3-oxoacyl-CoA reductase: 129368667, hsd20b2, hsd17b12a, hsd17b12b; 17beta-estradiol 17-dehydrogenase / 3alpha(17beta)-hydroxysteroid dehydrogenase (NAD+) / 3-oxoacyl-[acyl-carrier protein] reductase alpha subunit: hsd17b8; 17beta-estradiol 17-dehydrogenase / 3beta-hydroxysteroid 3-dehydrogenase: 129361993, hsd17b7.
17alpha-Hydroxyprogesterone => 21-Deoxycortisol. 17alpha-Hydroxyprogesterone + 2 Reduced ferredoxin + Oxygen + 2 H+ <=> 21-Deoxycortisol + 2 Oxidized ferredoxin + H2O (R03329, EC 1.14.15.4). Catalysed by steroid 11beta-monooxygenase: 129371107.
21-Deoxycortisol => Cortisol. 21-Deoxycortisol + [Reduced NADPH---hemoprotein reductase] + Oxygen <=> Cortisol + [Oxidized NADPH---hemoprotein reductase] + H2O (R02838, EC 1.14.14.16). Catalysed by steroid 21-monooxygenase: cyp21a2.
21-Deoxycortisol => 11beta-Hydroxyandrost-4-ene-3,17-dione. 21-Deoxycortisol + [Reduced NADPH---hemoprotein reductase] + Oxygen <=> 11beta-Hydroxyandrost-4-ene-3,17-dione + Acetate + [Oxidized NADPH---hemoprotein reductase] + H2O (R13460, EC 1.14.14.32). Catalysed by steroid 17alpha-monooxygenase / 17alpha-hydroxyprogesterone deacetylase: 129355868, 129376685, cyp17a1.
17alpha-Hydroxyprogesterone => Androstenedione. 17alpha-Hydroxyprogesterone + [Reduced NADPH---hemoprotein reductase] + Oxygen <=> Androstenedione + Acetate + [Oxidized NADPH---hemoprotein reductase] + H2O (R08518, EC 1.14.14.32). Catalysed by steroid 17alpha-monooxygenase / 17alpha-hydroxyprogesterone deacetylase: 129355868, 129376685, cyp17a1.
Androstenedione => 5beta-Androstane-3,17-dione. 5beta-Androstane-3,17-dione + NADP+ <=> H+ + NADPH + Androstenedione (R01835, EC 1.3.1.3). Catalysed by 3-oxo-5-beta-steroid 4-dehydrogenase: 129367239, 129376220.
Etiocholanolone => Etiocholan-3alpha-ol-17-one 3-glucuronide. Etiocholanolone + UDP-glucuronate <=> Etiocholan-3alpha-ol-17-one 3-glucuronide + UDP (R04352, EC 2.4.1.17). Catalysed by glucuronosyltransferase: 129355650, 129355653, 129361004, 129366226, 129366227, 129366228, 129366814, 129361927, 129373505, 129368102, 129357639, 129364194, 129364334, 129364375, 129365771, 129365775, 129365776, 129364111.
Androstenedione => 11beta-Hydroxyandrost-4-ene-3,17-dione. 2 Reduced adrenal ferredoxin + Androstenedione + Oxygen + 2 H+ <=> 11beta-Hydroxyandrost-4-ene-3,17-dione + 2 Oxidized adrenal ferredoxin + H2O (R02725, EC 1.14.15.4). Catalysed by steroid 11beta-monooxygenase: 129371107.
Androstenedione => 5alpha-Androstane-3,17-dione. 5alpha-Androstane-3,17-dione + NADP+ <=> Androstenedione + NADPH + H+ (R10242, EC 1.3.1.22). Catalysed by 3-oxo-5-alpha-steroid 4-dehydrogenase 1: srd5a1; 3-oxo-5-alpha-steroid 4-dehydrogenase 2: 129356393, srd5a2b; 3-oxo-5-alpha-steroid 4-dehydrogenase 3 / polyprenol reductase: srd5a3.
Androsterone => Androsterone glucuronide. Androsterone + UDP-glucuronate <=> Androsterone glucuronide + UDP (R02478, EC 2.4.1.17). Catalysed by glucuronosyltransferase: 129355650, 129355653, 129361004, 129366226, 129366227, 129366228, 129366814, 129361927, 129373505, 129368102, 129357639, 129364194, 129364334, 129364375, 129365771, 129365775, 129365776, 129364111.
5alpha-Androstane-3,17-dione => Dihydrotestosterone. 5alpha-Androstane-3,17-dione + NADPH + H+ <=> Dihydrotestosterone + NADP+ (R13220, EC 1.1.1.64). Catalysed by testosterone 17beta-dehydrogenase (NADP+): hsd17b3.
Cholesterol => Cholesterol sulfate. Cholesterol + 3'-Phosphoadenylyl sulfate <=> Cholesterol sulfate + Adenosine 3',5'-bisphosphate (R08977, EC 2.8.2.2). Catalysed by alcohol sulfotransferase: sult2st3, 129377536.
20alpha-Hydroxycholesterol => 17alpha,20alpha-Dihydroxycholesterol. 20alpha-Hydroxycholesterol + [Reduced NADPH---hemoprotein reductase] + Oxygen <=> 17alpha,20alpha-Dihydroxycholesterol + [Oxidized NADPH---hemoprotein reductase] + H2O (R04853, EC 1.14.14.19). Catalysed by steroid 17alpha-monooxygenase / 17alpha-hydroxyprogesterone deacetylase: 129355868, 129376685, cyp17a1.
17alpha,20alpha-Dihydroxycholesterol => 4-Methylpentanal + 17alpha-Hydroxypregnenolone. 17alpha,20alpha-Dihydroxycholesterol + 2 Oxygen + 4 H+ + 4 Reduced adrenal ferredoxin <=> 17alpha-Hydroxypregnenolone + 4-Methylpentanal + 3 H2O + 4 Oxidized adrenal ferredoxin (R04676, EC 1.14.15.6). Catalysed by cholesterol monooxygenase (side-chain-cleaving): 129366599.
Progesterone => 5alpha-Pregnane-3,20-dione. 5alpha-Pregnane-3,20-dione + NADP+ <=> Progesterone + NADPH + H+ (R02208, EC 1.3.1.22). Catalysed by 3-oxo-5-alpha-steroid 4-dehydrogenase 1: srd5a1; 3-oxo-5-alpha-steroid 4-dehydrogenase 2: 129356393, srd5a2b; 3-oxo-5-alpha-steroid 4-dehydrogenase 3 / polyprenol reductase: srd5a3.
Allopregnanolone => 5alpha-Pregnane-3alpha,17alpha-diol-20-one. Allopregnanolone + [Reduced NADPH---hemoprotein reductase] + Oxygen <=> 5alpha-Pregnane-3alpha,17alpha-diol-20-one + [Oxidized NADPH---hemoprotein reductase] + H2O (R13213, EC 1.14.14.19). Catalysed by steroid 17alpha-monooxygenase / 17alpha-hydroxyprogesterone deacetylase: 129355868, 129376685, cyp17a1.
5alpha-Pregnane-3,20-dione => 5alpha-Pregnan-17alpha-ol-3,20-dione. 5alpha-Pregnane-3,20-dione + [Reduced NADPH---hemoprotein reductase] + Oxygen <=> 5alpha-Pregnan-17alpha-ol-3,20-dione + [Oxidized NADPH---hemoprotein reductase] + H2O (R13212, EC 1.14.14.19). Catalysed by steroid 17alpha-monooxygenase / 17alpha-hydroxyprogesterone deacetylase: 129355868, 129376685, cyp17a1.
Progesterone <=> 5beta-Pregnane-3,20-dione. 5beta-Pregnane-3,20-dione + Acceptor <=> Progesterone + Reduced acceptor (R02215, EC 1.3.99.6). Catalysed by 3-oxo-5-beta-steroid 4-dehydrogenase: 129367239, 129376220.
Progesterone => 11beta-Hydroxyprogesterone. Progesterone + 2 Reduced ferredoxin + Oxygen + 2 H+ <=> 11beta-Hydroxyprogesterone + 2 Oxidized ferredoxin + H2O (R02218, EC 1.14.15.4). Catalysed by steroid 11beta-monooxygenase: 129371107.
11beta-Hydroxyprogesterone => Corticosterone. 11beta-Hydroxyprogesterone + [Reduced NADPH---hemoprotein reductase] + Oxygen <=> Corticosterone + [Oxidized NADPH---hemoprotein reductase] + H2O (R03849, EC 1.14.14.16). Catalysed by steroid 21-monooxygenase: cyp21a2.
Corticosterone => 11-Dehydrocorticosterone. Corticosterone + NAD+ <=> 11-Dehydrocorticosterone + NADH + H+ (R03847, EC 1.1.1.-). Catalysed by corticosteroid 11-beta-dehydrogenase isozyme 2: 129352200.
Corticosterone => 11-Dehydrocorticosterone. Corticosterone + NADP+ <=> 11-Dehydrocorticosterone + NADPH + H+ (R03848, EC 1.1.1.146). Catalysed by corticosteroid 11-beta-dehydrogenase isozyme 1: 129374733, 129374741.
11beta-Hydroxyprogesterone => 21-Deoxycortisol. 21-Deoxycortisol + [Oxidized NADPH---hemoprotein reductase] + H2O <=> 11beta-Hydroxyprogesterone + [Reduced NADPH---hemoprotein reductase] + Oxygen (R04852, EC 1.14.14.19). Catalysed by steroid 17alpha-monooxygenase / 17alpha-hydroxyprogesterone deacetylase: 129355868, 129376685, cyp17a1.
Progesterone => 5beta-Pregnane-3,20-dione. Progesterone + NADPH + H+ <=> 5beta-Pregnane-3,20-dione + NADP+ (R02219, EC 1.3.1.3). Catalysed by 3-oxo-5-beta-steroid 4-dehydrogenase: 129367239, 129376220.
Dehydroepiandrosterone => Dehydroepiandrosterone sulfate. 3'-Phosphoadenylyl sulfate + Dehydroepiandrosterone <=> Adenosine 3',5'-bisphosphate + Dehydroepiandrosterone sulfate (R03405, EC 2.8.2.2). Catalysed by alcohol sulfotransferase: sult2st3, 129377536.
Androstenediol => Testosterone. Testosterone + H+ + NADH <=> Androstenediol + NAD+ (R02499, EC 1.1.1.145, 5.3.3.1). Catalysed by 3beta-hydroxy-Delta5-steroid dehydrogenase / steroid Delta-isomerase: hsd3b1.
Testosterone => 5beta-Dihydrotestosterone. 5beta-Dihydrotestosterone + NADP+ <=> Testosterone + NADPH + H+ (R02498, EC 1.3.1.3). Catalysed by 3-oxo-5-beta-steroid 4-dehydrogenase: 129367239, 129376220.
Testosterone => 19-Hydroxytestosterone. Testosterone + [Reduced NADPH---hemoprotein reductase] + Oxygen <=> 19-Hydroxytestosterone + [Oxidized NADPH---hemoprotein reductase] + H2O (R02501, EC 1.14.14.14). Catalysed by aromatase: cyp19a1a, cyp19a1b.
19-Hydroxytestosterone => 19-Oxotestosterone. 19-Hydroxytestosterone + [Reduced NADPH---hemoprotein reductase] + Oxygen <=> 19-Oxotestosterone + [Oxidized NADPH---hemoprotein reductase] + 2 H2O (R04761, EC 1.14.14.14). Catalysed by aromatase: cyp19a1a, cyp19a1b.
19-Oxotestosterone => Estradiol-17beta. 19-Oxotestosterone + Oxygen + [Reduced NADPH---hemoprotein reductase] <=> Estradiol-17beta + Formate + [Oxidized NADPH---hemoprotein reductase] + H2O (R03087, EC 1.14.14.14). Catalysed by aromatase: cyp19a1a, cyp19a1b.
Estradiol-17beta <=> Estrone. Estradiol-17beta + NAD+ <=> Estrone + NADH + H+ (R02352, EC 1.1.1.62). Catalysed by 17beta-estradiol 17-dehydrogenase: hsd17b1; 17beta-estradiol 17-dehydrogenase / very-long-chain 3-oxoacyl-CoA reductase: 129368667, hsd20b2, hsd17b12a, hsd17b12b; 17beta-estradiol 17-dehydrogenase / 3alpha(17beta)-hydroxysteroid dehydrogenase (NAD+) / 3-oxoacyl-[acyl-carrier protein] reductase alpha subunit: hsd17b8; 17beta-estradiol 17-dehydrogenase / 3beta-hydroxysteroid 3-dehydrogenase: 129361993, hsd17b7.
2-Hydroxyestrone => 2-Methoxyestrone. 2-Hydroxyestrone + S-Adenosyl-L-methionine <=> 2-Methoxyestrone + S-Adenosyl-L-homocysteine (R04762, EC 2.1.1.6). Catalysed by catechol O-methyltransferase: comtb (129355597), tomt (129359274).
2-Methoxyestrone => 2-Methoxyestrone 3-glucuronide. 2-Methoxyestrone + UDP-glucuronate <=> 2-Methoxyestrone 3-glucuronide + UDP (R04353, EC 2.4.1.17). Catalysed by glucuronosyltransferase: 129355650, 129355653, 129361004, 129366226, 129366227, 129366228, 129366814, 129361927, 129373505, 129368102, 129357639, 129364194, 129364334, 129364375, 129365771, 129365775, 129365776, 129364111.
Estrone => 16alpha-Hydroxyestrone. Estrone + H+ + Oxygen + NADPH <=> 16alpha-Hydroxyestrone + NADP+ + H2O (R02356, EC 1.14.14.1). Catalysed by cytochrome P450 family 3 subfamily A: 129359669, 129376871, 129376882, 129360109.
Estrone => Estrone glucuronide. Estrone + UDP-glucuronate <=> Estrone glucuronide + UDP (R02358, EC 2.4.1.17). Catalysed by glucuronosyltransferase: 129355650, 129355653, 129361004, 129366226, 129366227, 129366228, 129366814, 129361927, 129373505, 129368102, 129357639, 129364194, 129364334, 129364375, 129365771, 129365775, 129365776, 129364111.
Estradiol-17beta <=> Estrone. Estradiol-17beta + NADP+ <=> Estrone + NADPH + H+ (R02353, EC 1.1.1.62). Catalysed by 17beta-estradiol 17-dehydrogenase: hsd17b1; 17beta-estradiol 17-dehydrogenase / very-long-chain 3-oxoacyl-CoA reductase: 129368667, hsd20b2, hsd17b12a, hsd17b12b; 17beta-estradiol 17-dehydrogenase / 3alpha(17beta)-hydroxysteroid dehydrogenase (NAD+) / 3-oxoacyl-[acyl-carrier protein] reductase alpha subunit: hsd17b8; 17beta-estradiol 17-dehydrogenase / 3beta-hydroxysteroid 3-dehydrogenase: 129361993, hsd17b7.
Estradiol-17beta => 2-Hydroxyestradiol. Estradiol-17beta + H+ + Oxygen + NADH <=> 2-Hydroxyestradiol + NAD+ + H2O (R03088, EC 1.14.14.1). Catalysed by cytochrome P450 family 1 subfamily B1: cyp1b1 (129352646).
2-Hydroxyestradiol => 2-Methoxy-17beta-estradiol. 2-Hydroxyestradiol + S-Adenosyl-L-methionine <=> 2-Methoxy-17beta-estradiol + S-Adenosyl-L-homocysteine (R04764, EC 2.1.1.6). Catalysed by catechol O-methyltransferase: comtb, tomt.
2-Methoxy-17beta-estradiol => 2-Methoxy-estradiol-17beta 3-glucuronide. 2-Methoxy-17beta-estradiol + UDP-glucuronate <=> 2-Methoxy-estradiol-17beta 3-glucuronide + UDP (R04354, EC 2.4.1.17). Catalysed by glucuronosyltransferase: 129355650, 129355653, 129361004, 129366226, 129366227, 129366228, 129366814, 129361927, 129373505, 129368102, 129357639, 129364194, 129364334, 129364375, 129365771, 129365775, 129365776, 129364111.
Estriol <=> 16alpha-Hydroxyestrone. Estriol + NAD+ <=> 16alpha-Hydroxyestrone + NADH + H+ (R04681, EC 1.1.1.62). Catalysed by 17beta-estradiol 17-dehydrogenase: hsd17b1; 17beta-estradiol 17-dehydrogenase / very-long-chain 3-oxoacyl-CoA reductase: 129368667, hsd20b2, hsd17b12a, hsd17b12b; 17beta-estradiol 17-dehydrogenase / 3alpha(17beta)-hydroxysteroid dehydrogenase (NAD+) / 3-oxoacyl-[acyl-carrier protein] reductase alpha subunit: hsd17b8; 17beta-estradiol 17-dehydrogenase / 3beta-hydroxysteroid 3-dehydrogenase: 129361993, hsd17b7.
Estriol <=> 16alpha-Hydroxyestrone. Estriol + NADP+ <=> 16alpha-Hydroxyestrone + NADPH + H+ (R04682, EC 1.1.1.62). Catalysed by 17beta-estradiol 17-dehydrogenase: hsd17b1; 17beta-estradiol 17-dehydrogenase / very-long-chain 3-oxoacyl-CoA reductase: 129368667, hsd20b2, hsd17b12a, hsd17b12b; 17beta-estradiol 17-dehydrogenase / 3alpha(17beta)-hydroxysteroid dehydrogenase (NAD+) / 3-oxoacyl-[acyl-carrier protein] reductase alpha subunit: hsd17b8; 17beta-estradiol 17-dehydrogenase / 3beta-hydroxysteroid 3-dehydrogenase: 129361993, hsd17b7.
Estriol => 16-Glucuronide-estriol. UDP-glucuronate + Estriol <=> UDP + 16-Glucuronide-estriol (R04683, EC 2.4.1.17). Catalysed by glucuronosyltransferase: 129355650, 129355653, 129361004, 129366226, 129366227, 129366228, 129366814, 129361927, 129373505, 129368102, 129357639, 129364194, 129364334, 129364375, 129365771, 129365775, 129365776, 129364111.
Estradiol-17beta => 2-Hydroxyestradiol. Estradiol-17beta + H+ + Oxygen + NADPH <=> 2-Hydroxyestradiol + NADP+ + H2O (R03090, EC 1.14.14.1). Catalysed by cytochrome P450 family 1 subfamily B1: cyp1b1.
Estradiol-17beta => Estradiol-17beta 3-glucuronide. Estradiol-17beta + UDP-glucuronate <=> Estradiol-17beta 3-glucuronide + UDP (R03091, EC 2.4.1.17). Catalysed by glucuronosyltransferase: 129355650, 129355653, 129361004, 129366226, 129366227, 129366228, 129366814, 129361927, 129373505, 129368102, 129357639, 129364194, 129364334, 129364375, 129365771, 129365775, 129365776, 129364111.
Testosterone => Testosterone glucuronide. Testosterone + UDP-glucuronate <=> Testosterone glucuronide + UDP (R02502, EC 2.4.1.17). Catalysed by glucuronosyltransferase: 129355650, 129355653, 129361004, 129366226, 129366227, 129366228, 129366814, 129361927, 129373505, 129368102, 129357639, 129364194, 129364334, 129364375, 129365771, 129365775, 129365776, 129364111.
Dehydroepiandrosterone <=> 16alpha-Hydroxydehydroepiandrosterone. Dehydroepiandrosterone + H+ + Oxygen + NADPH <=> 16alpha-Hydroxydehydroepiandrosterone + NADP+ + H2O (R03408, EC 1.14.14.1). Catalysed by cytochrome P450 family 3 subfamily A: 129359669, 129376871, 129376882, 129360109.
16alpha-Hydroxydehydroepiandrosterone => 16alpha-Hydroxyandrost-4-ene-3,17-dione. 16alpha-Hydroxyandrost-4-ene-3,17-dione + H+ + NADH <=> 16alpha-Hydroxydehydroepiandrosterone + NAD+ (R04678, EC 1.1.1.145, 5.3.3.1). Catalysed by 3beta-hydroxy-Delta5-steroid dehydrogenase / steroid Delta-isomerase: hsd3b1.
Dehydroepiandrosterone => 7alpha-Hydroxydehydroepiandrosterone. Dehydroepiandrosterone + Oxygen + [Reduced NADPH---hemoprotein reductase] <=> 7alpha-Hydroxydehydroepiandrosterone + [Oxidized NADPH---hemoprotein reductase] + H2O (R08961, EC 1.14.14.23). Catalysed by cholesterol 7alpha-monooxygenase: cyp7a1 (129355745).
Aldosterone => 11beta,21-Dihydroxy-3,20-oxo-5beta-pregnan-18-al. 11beta,21-Dihydroxy-3,20-oxo-5beta-pregnan-18-al + NADP+ <=> Aldosterone + NADPH + H+ (R03713, EC 1.3.1.3). Catalysed by 3-oxo-5-beta-steroid 4-dehydrogenase: 129367239, 129376220.
Cortisone => 17alpha,21-Dihydroxy-5beta-pregnane-3,11,20-trione. 17alpha,21-Dihydroxy-5beta-pregnane-3,11,20-trione + NADP+ <=> Cortisone + NADPH + H+ (R02893, EC 1.3.1.3). Catalysed by 3-oxo-5-beta-steroid 4-dehydrogenase: 129367239, 129376220.
Tetrahydrocorticosterone => 3alpha,21-Dihydroxy-5beta-pregnane-11,20-dione. Tetrahydrocorticosterone + NADP+ <=> 3alpha,21-Dihydroxy-5beta-pregnane-11,20-dione + NADPH + H+ (R04840, EC 1.1.1.146). Catalysed by corticosteroid 11-beta-dehydrogenase isozyme 1: 129374733, 129374741.

## Other genes on the map
dhrs11a (129368820): LOW QUALITY PROTEIN: dehydrogenase/reductase SDR family member 11a [K22970; EC 1.1.1.62, 1.1.1.270]
129369852: dehydrogenase/reductase SDR family member 11-like [K22970; EC 1.1.1.62, 1.1.1.270]
129369856: dehydrogenase/reductase SDR family member 11-like [K22970; EC 1.1.1.62, 1.1.1.270]

## Compounds on the reference map, across all species
Cholesterol; Androstenedione; Progesterone; Estrone; Androsterone; Testosterone; 5alpha-Androstane-3,17-dione; Cortisol; Cortisone; Estradiol-17beta; 18-Hydroxycorticosterone; 17alpha-Hydroxyprogesterone; Dehydroepiandrosterone; Aldosterone; Pregnenolone; Corticosterone; 4-Methylpentanal; Estradiol-17alpha; Estrone 3-sulfate; 11-Deoxycorticosterone; 5alpha-Pregnane-3,20-dione; 11alpha-Hydroxyprogesterone; 5beta-Androstane-3,17-dione; Androstan-3alpha,17beta-diol; Dihydrotestosterone; 6beta-Hydroxy-17beta-estradiol; 20alpha-Hydroxy-4-pregnen-3-one; Androstenediol; Etiocholanolone; 17alpha,20alpha-Dihydroxypregn-4-en-3-one; Dehydroepiandrosterone sulfate; Testololactone; 17alpha-Hydroxypregnenolone; 16alpha-Hydroxydehydroepiandrosterone; 16alpha-Hydroxyandrost-4-ene-3,17-dione; Estriol; 11beta-Hydroxyandrost-4-ene-3,17-dione; Adrenosterone; 19-Hydroxyandrost-4-ene-3,17-dione; 7alpha-Hydroxytestosterone; 5beta-Dihydrotestosterone; 19-Hydroxytestosterone; 19-Oxotestosterone; 7alpha-Hydroxyandrost-4-ene-3,17-dione; 19-Oxoandrost-4-ene-3,17-dione; 2-Hydroxyestrone; 2-Methoxyestrone; 16alpha-Hydroxyestrone; 2-Hydroxyestradiol; 2-Methoxy-17beta-estradiol; 17alpha,21-Dihydroxy-5beta-pregnane-3,11,20-trione; Tetrahydrocortisone; Dihydrocortisol; Urocortisol; 11beta,21-Dihydroxy-3,20-oxo-5beta-pregnan-18-al; 3alpha,11beta,21-Trihydroxy-20-oxo-5beta-pregnan-18-al; 11beta,21-Dihydroxy-5beta-pregnane-3,20-dione; Tetrahydrocorticosterone; 21-Hydroxy-5beta-pregnane-3,11,20-trione; 3alpha,21-Dihydroxy-5beta-pregnane-11,20-dione; 5beta-Pregnane-3,20-dione; Pregnanolone; Cortolone; Cortol; 3alpha,20alpha,21-Trihydroxy-5beta-pregnan-11-one; Pregnanediol; 21-Hydroxypregnenolone; 17alpha,21-Dihydroxypregnenolone; 11-Deoxycortisol; 11beta,17alpha,21-Trihydroxypregnenolone; 11-Dehydrocorticosterone; 21-Deoxycortisol; 11beta-Hydroxyprogesterone; 17alpha,20alpha-Dihydroxycholesterol; 20alpha-Hydroxycholesterol; 20alpha,22beta-Dihydroxycholesterol; 22(R)-Hydroxycholesterol; Estradiol-17beta 3-glucuronide; 16-Glucuronide-estriol; Estradiol-17beta 3-sulfate; 2-Methoxyestrone 3-sulfate; 2-Methoxyestradiol-17beta 3-sulfate; 2-Methoxy-estradiol-17beta 3-glucuronide; 2-Methoxyestrone 3-glucuronide; Estrone glucuronide; Testosterone glucuronide; Androsterone glucuronide; Etiocholan-3alpha-ol-17-one 3-glucuronide; Allopregnanolone; Allotetrahydrodeoxycorticosterone; 7alpha-Hydroxypregnenolone; Aldosterone hemiacetal; 5alpha-Dihydrodeoxycorticosterone; 5alpha-Pregnan-20alpha-ol-3-one; 5alpha-Pregnane-3alpha,20alpha-diol; Cholesterol sulfate; 3beta-Hydroxypregn-5-en-20-one sulfate; 7alpha-Hydroxydehydroepiandrosterone; 11beta,17beta-Dihydroxy-4-androsten-3-one; 5alpha-Pregnan-17alpha-ol-3,20-dione; 5alpha-Pregnane-3alpha,17alpha-diol-20-one

## Modules complete in this genome
Steroid hormone biosynthesis, cholesterol => pregnenolone => progesterone (M00107)
C21-Steroid hormone biosynthesis, progesterone => cortisol/cortisone (M00109)
C19/C18-Steroid hormone biosynthesis, pregnenolone => androstenedione => estrone (M00110)
C19-Steroid hormone biosynthesis, pregnenolone => testosterone => dihydrotestosterone (M00976)

## Related pathways
Steroid biosynthesis
